A KEGG organism pathway
Organism: Vibrio mediterranei (Prokaryotes > Bacteria > other Gammaproteobacteria > Vibrio)
Derived from the reference map by orthology, which does not show that the pathway is active here.

Reaction sequence 1:
Step 1: Pyruvate + Thiamin diphosphate => 2-(alpha-Hydroxyethyl)thiamine diphosphate. Pyruvate + Thiamin diphosphate <=> 2-(alpha-Hydroxyethyl)thiamine diphosphate + CO2 (R00014, EC 1.2.4.1). Catalysed by pyruvate dehydrogenase E1 component: BSZ05_04135.
Step 2: 2-(alpha-Hydroxyethyl)thiamine diphosphate + Enzyme N6-(lipoyl)lysine <=> [Dihydrolipoyllysine-residue acetyltransferase] S-acetyldihydrolipoyllysine + Thiamin diphosphate (R03270, EC 1.2.4.1). Catalysed by pyruvate dehydrogenase E1 component: BSZ05_04135.
Step 3: [Dihydrolipoyllysine-residue acetyltransferase] S-acetyldihydrolipoyllysine => Acetyl-CoA + Enzyme N6-(dihydrolipoyl)lysine. Acetyl-CoA + Enzyme N6-(dihydrolipoyl)lysine <=> CoA + [Dihydrolipoyllysine-residue acetyltransferase] S-acetyldihydrolipoyllysine (R02569, EC 2.3.1.12). Catalysed by pyruvate dehydrogenase E2 component (dihydrolipoyllysine-residue acetyltransferase): aceF (BSZ05_04130).
- Alternative to steps 1-3: Pyruvate => Acetyl-CoA. Pyruvate + CoA + NAD+ <=> Acetyl-CoA + CO2 + NADH + H+ (R00209, EC 1.2.1.104). Catalysed by pyruvate dehydrogenase E1 component: BSZ05_04135; dihydrolipoyl dehydrogenase: BSZ05_04125, BSZ05_17780; pyruvate dehydrogenase E2 component (dihydrolipoyllysine-residue acetyltransferase): aceF. Alternatively: 2 Reduced ferredoxin + Acetyl-CoA + CO2 + 2 H+ <=> 2 Oxidized ferredoxin + Pyruvate + CoA (R01196, EC 1.2.7.1). Catalysed by pyruvate-ferredoxin/flavodoxin oxidoreductase: BSZ05_11420. Alternatively: Pyruvate + CoA + Oxidized flavodoxin <=> Acetyl-CoA + CO2 + Reduced flavodoxin (R10866, EC 1.2.8.1). Catalysed by pyruvate-ferredoxin/flavodoxin oxidoreductase: BSZ05_11420.
Step 4: Enzyme N6-(dihydrolipoyl)lysine <=> Enzyme N6-(lipoyl)lysine. Enzyme N6-(dihydrolipoyl)lysine + NAD+ <=> Enzyme N6-(lipoyl)lysine + NADH + H+ (R07618, EC 1.8.1.4). Catalysed by dihydrolipoyl dehydrogenase: BSZ05_04125, BSZ05_17780.

Reaction sequence 2:
Step 1: Octanoyl-[acp] => [Lipoyl-carrier protein E2]-N6-octanoyl-L-lysine. Octanoyl-[acp] + Lipoyl-carrier protein E2 <=> [Lipoyl-carrier protein E2]-N6-octanoyl-L-lysine + Acyl-carrier protein (R12427, EC 2.3.1.181). Catalysed by lipoyl(octanoyl) transferase: BSZ05_10105.
Step 2: [Lipoyl-carrier protein E2]-N6-octanoyl-L-lysine => Enzyme N6-(dihydrolipoyl)lysine. [Lipoyl-carrier protein E2]-N6-octanoyl-L-lysine + [Fe-S] cluster scaffold protein carrying a [4Fe-4S]2+ cluster + 2 S-Adenosyl-L-methionine + 2 Reduced [2Fe-2S] ferredoxin + 8 H+ <=> Enzyme N6-(dihydrolipoyl)lysine + [Fe-S] cluster scaffold protein + 2 Hydrogen sulfide + 4 Fe2+ + 2 L-Methionine + 2 5'-Deoxyadenosine + 2 Oxidized [2Fe-2S] ferredoxin (R12423, EC 2.8.1.8). Catalysed by lipoyl synthase: BSZ05_10100.
Step 3: From the substrate of step 1: Octanoyl-[acp] => [Glycine cleavage system H]-N6-octanoyl-L-lysine. Octanoyl-[acp] + Glycine cleavage system H <=> [Glycine cleavage system H]-N6-octanoyl-L-lysine + Acyl-carrier protein (R12428, EC 2.3.1.181). Catalysed by lipoyl(octanoyl) transferase: BSZ05_10105.
Step 4: [Glycine cleavage system H]-N6-octanoyl-L-lysine => Dihydrolipoylprotein. [Glycine cleavage system H]-N6-octanoyl-L-lysine + [Fe-S] cluster scaffold protein carrying a [4Fe-4S]2+ cluster + 2 S-Adenosyl-L-methionine + 2 Reduced [2Fe-2S] ferredoxin + 8 H+ <=> Dihydrolipoylprotein + [Fe-S] cluster scaffold protein + 2 Hydrogen sulfide + 4 Fe2+ + 2 L-Methionine + 2 5'-Deoxyadenosine + 2 Oxidized [2Fe-2S] ferredoxin (R12424, EC 2.8.1.8). Catalysed by lipoyl synthase: BSZ05_10100.

Reaction sequence 3:
Step 1: Glycine + Lipoylprotein <=> [Protein]-S8-aminomethyldihydrolipoyllysine + CO2 (R03425, EC 1.4.4.2). Catalysed by glycine cleavage system P protein (glycine dehydrogenase): BSZ05_24260.
Step 2: [Protein]-S8-aminomethyldihydrolipoyllysine + Tetrahydrofolate <=> Dihydrolipoylprotein + 5,10-Methylenetetrahydrofolate + Ammonia (R04125, EC 2.1.2.10). Catalysed by glycine cleavage system T protein (aminomethyltransferase): gcvT (BSZ05_24240).
Step 3: Dihydrolipoylprotein <=> Lipoylprotein. Dihydrolipoylprotein + NAD+ <=> Lipoylprotein + NADH + H+ (R03815, EC 1.8.1.4). Catalysed by dihydrolipoyl dehydrogenase: BSZ05_04125, BSZ05_17780.
Step 4: From the substrate of step 2: Glycine + Tetrahydrofolate => Ammonia + 5,10-Methylenetetrahydrofolate. Glycine + Tetrahydrofolate + NAD+ <=> 5,10-Methylenetetrahydrofolate + Ammonia + CO2 + NADH + H+ (R01221, EC 1.4.1.27). Catalysed by glycine cleavage system P protein (glycine dehydrogenase): BSZ05_24260; dihydrolipoyl dehydrogenase: BSZ05_04125, BSZ05_17780; glycine cleavage system T protein (aminomethyltransferase): gcvT; glycine cleavage system H protein: BSZ05_24255.

Further reactions:
- Links Enzyme N6-(dihydrolipoyl)lysine + 2-Methylpropanoyl-CoA and [Dihydrolipoyllysine-residue (2-methylpropanoyl)transferase] S-(2-methylpropanoyl)dihydrolipoyllysine. 2-Methylpropanoyl-CoA + Enzyme N6-(dihydrolipoyl)lysine <=> CoA + [Dihydrolipoyllysine-residue (2-methylpropanoyl)transferase] S-(2-methylpropanoyl)dihydrolipoyllysine (R02662, EC 2.3.1.168). Catalysed by 2-oxoisovalerate dehydrogenase E2 component (dihydrolipoyl transacylase): BSZ05_21850.
- Links Enzyme N6-(dihydrolipoyl)lysine + (S)-2-Methylbutanoyl-CoA and [Dihydrolipoyllysine-residue (2-methylpropanoyl)transferase] S-(2-methylbutanoyl)dihydrolipoyllysine. (S)-2-Methylbutanoyl-CoA + Enzyme N6-(dihydrolipoyl)lysine <=> CoA + [Dihydrolipoyllysine-residue (2-methylpropanoyl)transferase] S-(2-methylbutanoyl)dihydrolipoyllysine (R03174, EC 2.3.1.168). Catalysed by 2-oxoisovalerate dehydrogenase E2 component (dihydrolipoyl transacylase): BSZ05_21850.
- Links Enzyme N6-(dihydrolipoyl)lysine + 3-Methylbutanoyl-CoA and [Dihydrolipoyllysine-residue (2-methylpropanoyl)transferase] S-(3-methylbutanoyl)dihydrolipoyllysine. 3-Methylbutanoyl-CoA + Enzyme N6-(dihydrolipoyl)lysine <=> CoA + [Dihydrolipoyllysine-residue (2-methylpropanoyl)transferase] S-(3-methylbutanoyl)dihydrolipoyllysine (R04097, EC 2.3.1.168). Catalysed by 2-oxoisovalerate dehydrogenase E2 component (dihydrolipoyl transacylase): BSZ05_21850.
- 2-Oxoglutarate + Thiamin diphosphate => 3-Carboxy-1-hydroxypropyl-ThPP. 2-Oxoglutarate + Thiamin diphosphate <=> 3-Carboxy-1-hydroxypropyl-ThPP + CO2 (R00621, EC 1.2.4.2). Catalysed by 2-oxoglutarate dehydrogenase E1 component: BSZ05_10295.
- 3-Carboxy-1-hydroxypropyl-ThPP + Enzyme N6-(lipoyl)lysine <=> [Dihydrolipoyllysine-residue succinyltransferase] S-succinyldihydrolipoyllysine + Thiamin diphosphate (R03316, EC 1.2.4.2). Catalysed by 2-oxoglutarate dehydrogenase E1 component: BSZ05_10295.
- Links Thiamin diphosphate + 3-Methyl-2-oxobutanoic acid and 2-Methyl-1-hydroxypropyl-ThPP. 3-Methyl-2-oxobutanoic acid + Thiamin diphosphate <=> 2-Methyl-1-hydroxypropyl-ThPP + CO2 (R07599, EC 1.2.4.4). Catalysed by 2-oxoisovalerate dehydrogenase E1 component subunit alpha: BSZ05_21860; 2-oxoisovalerate dehydrogenase E1 component subunit beta: BSZ05_21855.
- Links 2-Methyl-1-hydroxypropyl-ThPP + Enzyme N6-(lipoyl)lysine and Thiamin diphosphate + [Dihydrolipoyllysine-residue (2-methylpropanoyl)transferase] S-(2-methylpropanoyl)dihydrolipoyllysine. 2-Methyl-1-hydroxypropyl-ThPP + Enzyme N6-(lipoyl)lysine <=> [Dihydrolipoyllysine-residue (2-methylpropanoyl)transferase] S-(2-methylpropanoyl)dihydrolipoyllysine + Thiamin diphosphate (R07600, EC 1.2.4.4). Catalysed by 2-oxoisovalerate dehydrogenase E1 component subunit alpha: BSZ05_21860; 2-oxoisovalerate dehydrogenase E1 component subunit beta: BSZ05_21855.
- Links Thiamin diphosphate + 4-Methyl-2-oxopentanoate and 3-Methyl-1-hydroxybutyl-ThPP. 4-Methyl-2-oxopentanoate + Thiamin diphosphate <=> 3-Methyl-1-hydroxybutyl-ThPP + CO2 (R07601, EC 1.2.4.4). Catalysed by 2-oxoisovalerate dehydrogenase E1 component subunit alpha: BSZ05_21860; 2-oxoisovalerate dehydrogenase E1 component subunit beta: BSZ05_21855.
- Links 3-Methyl-1-hydroxybutyl-ThPP + Enzyme N6-(lipoyl)lysine and Thiamin diphosphate + [Dihydrolipoyllysine-residue (2-methylpropanoyl)transferase] S-(3-methylbutanoyl)dihydrolipoyllysine. 3-Methyl-1-hydroxybutyl-ThPP + Enzyme N6-(lipoyl)lysine <=> [Dihydrolipoyllysine-residue (2-methylpropanoyl)transferase] S-(3-methylbutanoyl)dihydrolipoyllysine + Thiamin diphosphate (R07602, EC 1.2.4.4). Catalysed by 2-oxoisovalerate dehydrogenase E1 component subunit alpha: BSZ05_21860; 2-oxoisovalerate dehydrogenase E1 component subunit beta: BSZ05_21855.
- Links Thiamin diphosphate + (S)-3-Methyl-2-oxopentanoic acid and 2-Methyl-1-hydroxybutyl-ThPP. (S)-3-Methyl-2-oxopentanoic acid + Thiamin diphosphate <=> 2-Methyl-1-hydroxybutyl-ThPP + CO2 (R07603, EC 1.2.4.4). Catalysed by 2-oxoisovalerate dehydrogenase E1 component subunit alpha: BSZ05_21860; 2-oxoisovalerate dehydrogenase E1 component subunit beta: BSZ05_21855.
- Links 2-Methyl-1-hydroxybutyl-ThPP + Enzyme N6-(lipoyl)lysine and Thiamin diphosphate + [Dihydrolipoyllysine-residue (2-methylpropanoyl)transferase] S-(2-methylbutanoyl)dihydrolipoyllysine. 2-Methyl-1-hydroxybutyl-ThPP + Enzyme N6-(lipoyl)lysine <=> [Dihydrolipoyllysine-residue (2-methylpropanoyl)transferase] S-(2-methylbutanoyl)dihydrolipoyllysine + Thiamin diphosphate (R07604, EC 1.2.4.4). Catalysed by 2-oxoisovalerate dehydrogenase E1 component subunit alpha: BSZ05_21860; 2-oxoisovalerate dehydrogenase E1 component subunit beta: BSZ05_21855.
- [Dihydrolipoyllysine-residue succinyltransferase] S-glutaryldihydrolipoyllysine => Enzyme N6-(dihydrolipoyl)lysine + Glutaryl-CoA. Glutaryl-CoA + Enzyme N6-(dihydrolipoyl)lysine <=> CoA + [Dihydrolipoyllysine-residue succinyltransferase] S-glutaryldihydrolipoyllysine (R02571, EC 2.3.1.61). Catalysed by 2-oxoglutarate dehydrogenase E2 component (dihydrolipoamide succinyltransferase): BSZ05_10300.
- [Dihydrolipoyllysine-residue succinyltransferase] S-succinyldihydrolipoyllysine => Succinyl-CoA + Enzyme N6-(dihydrolipoyl)lysine. Succinyl-CoA + Enzyme N6-(dihydrolipoyl)lysine <=> CoA + [Dihydrolipoyllysine-residue succinyltransferase] S-succinyldihydrolipoyllysine (R02570, EC 2.3.1.61). Catalysed by 2-oxoglutarate dehydrogenase E2 component (dihydrolipoamide succinyltransferase): BSZ05_10300.

Compounds on the reference map, across all species:
CO2; Ammonia; Pyruvate; Acetyl-CoA; 2-Oxoglutarate; Glycine; Thiamin diphosphate; Succinyl-CoA; Tetrahydrofolate; 3-Methyl-2-oxobutanoic acid; 5,10-Methylenetetrahydrofolate; 4-Methyl-2-oxopentanoate; 2-Oxoadipate; Glutaryl-CoA; 2-Methylpropanoyl-CoA; (S)-3-Methyl-2-oxopentanoic acid; [Protein]-S8-aminomethyldihydrolipoyllysine; Octanoyl-CoA; Lipoylprotein; Dihydrolipoate; 3-Methylbutanoyl-CoA; Dihydrolipoylprotein; 2-(alpha-Hydroxyethyl)thiamine diphosphate; 3-Carboxy-1-hydroxypropyl-ThPP; Octanoyl-[acp]; [Dihydrolipoyllysine-residue succinyltransferase] S-glutaryldihydrolipoyllysine; Octanoic acid; Enzyme N6-(lipoyl)lysine; Enzyme N6-(dihydrolipoyl)lysine; 3-Methyl-1-hydroxybutyl-ThPP; [Dihydrolipoyllysine-residue (2-methylpropanoyl)transferase] S-(3-methylbutanoyl)dihydrolipoyllysine; 2-Methyl-1-hydroxypropyl-ThPP; [Dihydrolipoyllysine-residue (2-methylpropanoyl)transferase] S-(2-methylpropanoyl)dihydrolipoyllysine; 2-Methyl-1-hydroxybutyl-ThPP; [Dihydrolipoyllysine-residue (2-methylpropanoyl)transferase] S-(2-methylbutanoyl)dihydrolipoyllysine; (S)-2-Methylbutanoyl-CoA; Lipoyl-AMP; (R)-Lipoate; [Dihydrolipoyllysine-residue succinyltransferase] S-succinyldihydrolipoyllysine; [Dihydrolipoyllysine-residue acetyltransferase] S-acetyldihydrolipoyllysine; [Glycine cleavage system H]-N6-octanoyl-L-lysine; [Lipoyl-carrier protein E2]-N6-octanoyl-L-lysine; Dihydrolipoyl-AMP; 4-Carboxy-1-hydroxybutyryl-ThPP

Name of this pathway: Lipoic acid metabolism - Vibrio mediterranei
KEGG pathway vsh00785
Class: Metabolism > Metabolism of cofactors and vitamins

Modules complete in this genome:
- Glycine cleavage system (M00621)
- Pyruvate oxidation, pyruvate => acetyl-CoA (M00307)
- Lipoic acid biosynthesis, plants and bacteria, octanoyl-ACP => dihydrolipoyl-E2/H (M00881)

Related pathways:
- Citrate cycle (TCA cycle); Fatty acid biosynthesis; Glycine, serine and threonine metabolism; Valine, leucine and isoleucine degradation; Lysine degradation; Pyruvate metabolism
